Collecting duct acid secretion - Ailuropoda melanoleuca (giant panda)
KEGG pathway aml04966
Organism: Ailuropoda melanoleuca (giant panda) (Eukaryotes > Animals > Mammals > Carnivora)
Projected from a reference pathway through KEGG orthologs, so not all of it need apply to this organism.
Class: Organismal Systems > Excretory system

[Genes]
  ATP4A (100465081): potassium-transporting ATPase alpha chain 1-like [K01542; EC 7.2.2.19]
  ATP4B (100477747): potassium-transporting ATPase subunit beta-like [K01543; EC 7.2.2.19]
  ATP6V1A (100472276): v-type proton ATPase catalytic subunit A-like [K02145; EC 7.1.2.2]
  ATP6V0D1 (100464651): v-type proton ATPase subunit d 1-like [K02146]
  ATP6V0D2 (100475211): ATPase, H+ transporting, lysosomal 38kDa, V0 subunit d2 [K02146]
  ATP6V1B2 (100463698): v-type proton ATPase subunit B [K02147]
  ATP6V1B1 (100482823): ATPase, H+ transporting, lysosomal 56/58kDa, V1 subunit B1 [K02147]
  ATP6V1C2 (100464079): ATPase, H+ transporting, lysosomal 42kDa, V1 subunit C2 [K02148]
  ATP6V1C1 (100467928): v-type proton ATPase subunit C 1-like [K02148]
  ATP6V1D (100470452): v-type proton ATPase subunit D-like [K02149]
  ATP6V1E1 (100464522): v-type proton ATPase subunit E 1-like [K02150]
  ATP6V1E2 (100469216): v-type proton ATPase subunit E 2-like [K02150]
  ATP6V1F (100476784): ATPase, H+ transporting, lysosomal 14kDa, V1 subunit F [K02151]
  ATP6V1G2 (100465872): v-type proton ATPase subunit G 1-like [K02152]
  ATP6V1G3 (100469813): v-type proton ATPase subunit G 3-like [K02152]
  ATP6V1G1 (100474366): v-type proton ATPase subunit G 1-like [K02152]
  ATP6V0E2 (100465171): v-type proton ATPase subunit e 2-like [K02153]
  ATP6V0E1 (100483583): v-type proton ATPase subunit e 1-like [K02153]
  ATP6V0A1 (100470696): v-type proton ATPase 116 kDa subunit a isoform 1-like [K02154]
  TCIRG1 (100472613): v-type proton ATPase 116 kDa subunit a isoform 3-like [K02154]
  ATP6V0A4 (100482982): ATPase, H+ transporting, lysosomal V0 subunit a4 [K02154]
  ATP6V0A2 (105238191): V-type proton ATPase 116 kDa subunit a [K02154]
  ATP6V0C (100468021): v-type proton ATPase 16 kDa proteolipid subunit-like [K02155]
  SLC4A1 (100483431): band 3 anion transport protein [K06573]
  SLC12A7 (100483783): solute carrier family 12 member 7 isoform X1 [K13627]
  CA2 (100474697): carbonic anhydrase 2 isoform X2 [K18245; EC 4.2.1.1]
